Organism: Oryza sativa ssp. japonica
Source: MapMan bin assignment (PLAZA 5.0)

Genes assigned to this bin (68):
LOC107276747, LOC107276748, LOC107276749, LOC107276750, LOC107276751, LOC107276761, LOC107277512, LOC107277525, LOC107277552, LOC107277709, LOC107277733, LOC107277787, LOC107277990, LOC107278261, LOC107278393, LOC107280375, LOC112937866, LOC4325138, LOC4325570, LOC4325572, LOC4328879, LOC4329673, LOC4329685, LOC4329732, LOC4330304,
LOC4330352, LOC4330383, LOC4330698, LOC4330702, LOC4330793, LOC4330972, LOC4331167, LOC4331632, LOC4331886, LOC4335822, LOC4335997, LOC4336823, LOC4338535, LOC4339820, LOC4340250, LOC4340377, LOC4340502, LOC4340574, LOC4340585, LOC4341212, LOC4341217, LOC4341939, LOC4342082, LOC4343224, LOC4345705,
LOC4345870, LOC4346254, LOC4346916, LOC4347741, LOC4349274, LOC4349479, LOC4350904, LOC4352120, LOC9266419, LOC9266473, LOC9266696, LOC9268438, LOC9269620, LOC9269942, LOC9270717, LOC9270933, LOC9271312, Os01g0213100

MapMan bin: Protein homeostasis > ubiquitin-proteasome system > ubiquitin-fold protein conjugation > ubiquitin conjugation (ubiquitylation) > ubiquitin-ligase E3 activities > RING-domain E3 ligase activities > RING-H2-class ligase activities > ATL-subclass ligase
Identifier: 19.2.2.1.4.3.3.1
Parent bin: Protein homeostasis > ubiquitin-proteasome system > ubiquitin-fold protein conjugation > ubiquitin conjugation (ubiquitylation) > ubiquitin-ligase E3 activities > RING-domain E3 ligase activities > RING-H2-class ligase activities
